Organism: Helianthus annuus
Source: MapMan bin assignment (PLAZA 5.0)

Genes assigned to this bin (5):
HanXRQChr05g0132851 HanXRQChr13g0404231 HanXRQChr16g0520441 HanXRQChr17g0560601 HanXRQChr17g0560611

MapMan bin: Chromatin organisation > post-translational histone modification > histone lysine methylation > histone methylation reader activities > histone H3K36 methylation reader (EML)
Identifier: 12.3.3.9.2
Parent bin: Chromatin organisation > post-translational histone modification > histone lysine methylation > histone methylation reader activities
